Organism: Solanum lycopersicum
Source: LycoCyc Gramene table (computationally predicted pathway/genome database)
The source copy stores no step order; order and directions below are inferred from shared metabolites.

Steps:
1. cyclic pyranopterin phosphate + 2 thiocarboxylated [small subunit of molybdopterin synthase] + H2O => molybdopterin + 2 small subunit of molybdopterin synthase + 3 H+ (EC 2.8.1.12)
   enzyme: molybdopterin synthase sulfurylase, encoded by SGN-U569658
   enzyme: molybdopterin synthase, encoded by SGN-U569232
2. S-adenosyl-L-methionine + GTP + a reduced two electron carrier => (8S)-3',8-cyclo-7,8-dihydroguanosine 5'-triphosphate + L-methionine + 5'-deoxyadenosine + an oxidized electron carrier + H+ (EC 4.1.99.22)
   enzyme: molybderin biosynthesis protein, encoded by SGN-U604574, SGN-U576604

Genes (4): SGN-U569658, SGN-U569232, SGN-U604574, SGN-U576604

Pathway name: molybdenum cofactor biosynthesis

Identifier: PWY-5354
